# Amino acid metabolism > degradation > branched-chain amino acid > leucine > methylglutaconyl-CoA hydratase

Organism: Schrenkiella parvula
Source: MapMan bin assignment (PLAZA 5.0)

Genes assigned to this bin (1):
- Sp7g17310

Identifier: 4.2.7.5.3
Parent bin: Amino acid metabolism > degradation > branched-chain amino acid > leucine
